Organism: Aliarcobacter vitoriensis. Proteins placed by automatic annotation (unreviewed entries).

Sub-pathway: 3-deoxy-D-manno-octulosonate from D-ribulose 5-phosphate
Step 2 of 3: 3-deoxy-8-phosphooctulonate synthase (EC 2.5.1.55). Genes: CRU91_02550 (A0A366MW47)
  D-arabinose 5-phosphate + phosphoenolpyruvate + H2O = 3-deoxy-alpha-D-manno-2-octulosonate-8-phosphate + phosphate [RHEA:14053]

Pathway: 3-deoxy-D-manno-octulosonate biosynthesis (carbohydrate biosynthesis) in Aliarcobacter vitoriensis.
